Amino acid metabolism > biosynthesis > glutamate family > glutamate-derived amino acids > ornithine > N-acetylglutamate kinase
Brassica oleracea, MapMan bin assignment (PLAZA 5.0)

Identifier: 4.1.1.1.1.2
Parent bin: Amino acid metabolism > biosynthesis > glutamate family > glutamate-derived amino acids > ornithine

Genes assigned to this bin (2):
- BolC4t25037H
- BolC8t50911H
